# Monobactam biosynthesis - Asticcacaulis excentricus
KEGG pathway aex00261
Organism: Asticcacaulis excentricus (Prokaryotes > Bacteria > Alphaproteobacteria > Asticcacaulis)
The steps and any description are KEGG's general ones. This genome's genes are matched to them by orthology.
Class: Metabolism > Biosynthesis of other secondary metabolites

Monobactams are beta-lactam antibiotics containing a monocyclic beta-lactam nucleus, which is structurally different from penicillin and cephalosporin core structures with another fused ring. This diagram shows biosynthesis of nocardicin A, a naturally occurring monobactam, via the pentapeptide formed by condensation of L-4-hydroxyphenylglycine (L-pHPG), L-arginine and L-serine. Other naturally occurring monobactams are also shown but the biosynthetic pathway is not yet fully characterized. Sulfazecin and other 3-aminomonobactamic acid derivatives are derived from serine or threonine, and tabtoxinine-beta-lactam is a phytotoxin. Aztreonam, a synthetic monobactam originally isolated as SQ 26,180 from Chromobacterium violaceum, is the first clinically used monobactam.

Reactions:
* L-Aspartate => 4-Phospho-L-aspartate. ATP + L-Aspartate <=> ADP + 4-Phospho-L-aspartate (R00480, EC 2.7.2.4). Catalysed by aspartate kinase: Astex_3246.
* Sulfate => Adenylyl sulfate. ATP + Sulfate <=> Diphosphate + Adenylyl sulfate (R00529, EC 2.7.7.4). Catalysed by bifunctional enzyme CysN/CysC: Astex_2287; sulfate adenylyltransferase subunit 2: Astex_2288.
* Pyruvate + L-Aspartate 4-semialdehyde => (2S,4S)-4-Hydroxy-2,3,4,5-tetrahydrodipicolinate. L-Aspartate 4-semialdehyde + Pyruvate <=> (2S,4S)-4-Hydroxy-2,3,4,5-tetrahydrodipicolinate + H2O (R10147, EC 4.3.3.7). Catalysed by 4-hydroxy-tetrahydrodipicolinate synthase: Astex_2972.
* (2S,4S)-4-Hydroxy-2,3,4,5-tetrahydrodipicolinate => 2,3,4,5-Tetrahydrodipicolinate. 2,3,4,5-Tetrahydrodipicolinate + NAD+ + H2O <=> (2S,4S)-4-Hydroxy-2,3,4,5-tetrahydrodipicolinate + NADH + H+ (R04198, EC 1.17.1.8). Catalysed by 4-hydroxy-tetrahydrodipicolinate reductase: Astex_0058.
* (2S,4S)-4-Hydroxy-2,3,4,5-tetrahydrodipicolinate => 2,3,4,5-Tetrahydrodipicolinate. 2,3,4,5-Tetrahydrodipicolinate + NADP+ + H2O <=> (2S,4S)-4-Hydroxy-2,3,4,5-tetrahydrodipicolinate + NADPH + H+ (R04199, EC 1.17.1.8). Catalysed by 4-hydroxy-tetrahydrodipicolinate reductase: Astex_0058.
* (S)-4-Hydroxymandelate => 4-Hydroxyphenylglyoxylate. (S)-4-Hydroxymandelate + Oxygen <=> 4-Hydroxyphenylglyoxylate + Hydrogen peroxide (R06633, EC 1.1.3.46). Catalysed by 4-hydroxymandelate oxidase: Astex_1292.

Other genes on the map:
* Astex_0380: aspartate-semialdehyde dehydrogenase [K00133; EC 1.2.1.11]
* Astex_3013: aspartate-semialdehyde dehydrogenase [K00133; EC 1.2.1.11]
